# O-Antigen nucleotide sugar biosynthesis - Pseudomonas psychrophila
KEGG pathway ppsh00541
Organism: Pseudomonas psychrophila (Prokaryotes > Bacteria > other Gammaproteobacteria > Pseudomonas)
The steps and any description are KEGG's general ones. This genome's genes are matched to them by orthology.
Class: Metabolism > Glycan biosynthesis and metabolism

CMP-KDO biosynthesis, ribulose-5P => CMP-KDO (module M00063, complete in this genome)
1. D-Ribulose 5-phosphate <=> D-Arabinose 5-phosphate. D-Arabinose 5-phosphate <=> D-Ribulose 5-phosphate (R01530, EC 5.3.1.13). Catalysed by arabinose-5-phosphate isomerase: G5J76_22630.
2. D-Arabinose 5-phosphate => 3-Deoxy-D-manno-octulosonate 8-phosphate. 3-Deoxy-D-manno-octulosonate 8-phosphate + Orthophosphate <=> Phosphoenolpyruvate + D-Arabinose 5-phosphate + H2O (R03254, EC 2.5.1.55). Catalysed by 2-dehydro-3-deoxyphosphooctonate aldolase (KDO 8-P synthase): kdsA (G5J76_21560).
3. 3-Deoxy-D-manno-octulosonate 8-phosphate => 3-Deoxy-D-manno-octulosonate. 3-Deoxy-D-manno-octulosonate 8-phosphate + H2O <=> 3-Deoxy-D-manno-octulosonate + Orthophosphate (R03350, EC 3.1.3.45). Catalysed by 3-deoxy-D-manno-octulosonate 8-phosphate phosphatase (KDO 8-P phosphatase): G5J76_22635.
4. 3-Deoxy-D-manno-octulosonate => CMP-3-deoxy-D-manno-octulosonate. CTP + 3-Deoxy-D-manno-octulosonate <=> Diphosphate + CMP-3-deoxy-D-manno-octulosonate (R03351, EC 2.7.7.38). Catalysed by 3-deoxy-manno-octulosonate cytidylyltransferase (CMP-KDO synthetase): kdsB (G5J76_09575).

dTDP-L-Rha biosynthesis, Glc-1P => dTDP-L-Rha (module M00793, complete in this genome)
1. D-Glucose 1-phosphate => dTDP-glucose. dTTP + D-Glucose 1-phosphate <=> Diphosphate + dTDP-glucose (R02328, EC 2.7.7.24). Catalysed by glucose-1-phosphate thymidylyltransferase: rfbA (G5J76_11585).
2. dTDP-glucose => dTDP-4-oxo-6-deoxy-D-glucose. dTDP-glucose <=> dTDP-4-oxo-6-deoxy-D-glucose + H2O (R06513, EC 4.2.1.46). Catalysed by dTDP-glucose 4,6-dehydratase: rfbB (G5J76_01940).
3. dTDP-4-oxo-6-deoxy-D-glucose <=> dTDP-4-dehydro-beta-L-rhamnose (R06514, EC 5.1.3.13). Catalysed by dTDP-4-dehydrorhamnose 3,5-epimerase: rfbC (G5J76_11590).
4. dTDP-4-dehydro-beta-L-rhamnose => dTDP-L-rhamnose. dTDP-L-rhamnose + NADP+ <=> dTDP-4-dehydro-beta-L-rhamnose + NADPH + H+ (R02777, EC 1.1.1.133). Catalysed by dTDP-4-dehydrorhamnose reductase: rfbD (G5J76_01945), G5J76_05640.

UDP-L-FucNAc biosynthesis, UDP-GlcNAc => UDP-L-FucNAc (module M00923, complete in this genome)
1. UDP-N-acetyl-alpha-D-glucosamine => UDP-2-acetamido-2,6-dideoxy-beta-L-arabino-hexos-4-ulose. UDP-N-acetyl-alpha-D-glucosamine <=> UDP-2-acetamido-2,6-dideoxy-beta-L-arabino-hexos-4-ulose + H2O (R09697, EC 4.2.1.115). Catalysed by UDP-N-acetylglucosamine 4,6-dehydratase: G5J76_11620.
2. UDP-2-acetamido-2,6-dideoxy-beta-L-arabino-hexos-4-ulose <=> UDP-2-acetamido-2,6-dideoxy-beta-L-lyxo-4-hexulose (R12553, EC 1.1.1.367). Catalysed by UDP-2-acetamido-2,6-beta-L-arabino-hexul-4-ose reductase: G5J76_11625.
3. UDP-2-acetamido-2,6-dideoxy-beta-L-lyxo-4-hexulose => UDP-2-acetamido-2,6-dideoxy-beta-L-talose. UDP-2-acetamido-2,6-dideoxy-beta-L-lyxo-4-hexulose + NADPH + H+ <=> UDP-2-acetamido-2,6-dideoxy-beta-L-talose + NADP+ (R12552, EC 1.1.1.367). Catalysed by UDP-2-acetamido-2,6-beta-L-arabino-hexul-4-ose reductase: G5J76_11625.
4. UDP-2-acetamido-2,6-dideoxy-beta-L-talose <=> UDP-N-acetyl-beta-L-fucosamine (R10676, EC 5.1.3.28). Catalysed by UDP-N-acetyl-L-fucosamine synthase: wecB (G5J76_11630).

UDP-ManNAcA biosynthesis, UDP-GlcNAc => UDP-ManNAcA (module M01014, complete in this genome)
1. UDP-N-acetyl-alpha-D-glucosamine <=> UDP-N-acetyl-D-mannosamine (R00420, EC 5.1.3.14). Catalysed by UDP-N-acetylglucosamine 2-epimerase (non-hydrolysing): wecB (G5J76_13170).
2. UDP-N-acetyl-D-mannosamine => UDP-N-acetyl-D-mannosaminouronate. UDP-N-acetyl-D-mannosamine + 2 NAD+ + H2O <=> UDP-N-acetyl-D-mannosaminouronate + 2 NADH + 2 H+ (R03317, EC 1.1.1.336). Catalysed by UDP-N-acetyl-D-mannosaminuronic acid dehydrogenase: wecC (G5J76_13165).

Und-P-alpha-L-Ara4N biosynthesis, UDP-Glc => UDP-L-Ara4FN => Und-P-alpha-L-Ara4N (module M00761, partly present)
1. UDP-glucose => UDP-glucuronate. UDP-glucose + H2O + 2 NAD+ <=> UDP-glucuronate + 2 NADH + 2 H+ (R00286, EC 1.1.1.22). Catalysed by UDPglucose 6-dehydrogenase: G5J76_14640.
2. UDP-glucuronate => UDP-L-Ara4O. UDP-glucuronate + NAD+ <=> UDP-L-Ara4O + CO2 + NADH + H+ (R07658, EC 1.1.1.305). Catalysed by UDP-4-amino-4-deoxy-L-arabinose formyltransferase / UDP-glucuronic acid dehydrogenase (UDP-4-keto-hexauronic acid decarboxylating): arnA (G5J76_14665).
3. UDP-L-Ara4O => UDP-L-Ara4N. Reaction R07659. No gene is listed for this step.
4. UDP-L-Ara4N => UDP-L-Ara4FN. 10-Formyltetrahydrofolate + UDP-L-Ara4N <=> Tetrahydrofolate + UDP-L-Ara4FN (R07660, EC 2.1.2.13). Catalysed by UDP-4-amino-4-deoxy-L-arabinose formyltransferase / UDP-glucuronic acid dehydrogenase (UDP-4-keto-hexauronic acid decarboxylating): arnA.
5. UDP-L-Ara4FN => Undecaprenyl phosphate alpha-L-Ara4FN. UDP-L-Ara4FN + di-trans,poly-cis-Undecaprenyl phosphate <=> Undecaprenyl phosphate alpha-L-Ara4FN + UDP (R07661, EC 2.4.2.53). Catalysed by undecaprenyl-phosphate 4-deoxy-4-formamido-L-arabinose transferase: arnC (G5J76_14670).
6. Undecaprenyl phosphate alpha-L-Ara4FN => Undecaprenyl phosphate alpha-L-Ara4N. Undecaprenyl phosphate alpha-L-Ara4FN + H2O <=> Undecaprenyl phosphate alpha-L-Ara4N + Formate (R07662, EC 3.5.1.-). Catalysed by undecaprenyl phosphate-alpha-L-ara4FN deformylase: G5J76_14660.

ADP-LDmanHep biosynthesis, sedoheptulose-7P => ADP-LDmanHep (module M00064, partly present)
1. Sedoheptulose 7-phosphate <=> D-glycero-beta-D-manno-Heptose 7-phosphate (R05645, EC 5.3.1.28). Catalysed by D-sedoheptulose 7-phosphate isomerase: G5J76_06945.
2. D-glycero-beta-D-manno-Heptose 7-phosphate => D-glycero-beta-D-manno-Heptose 1,7-bisphosphate. ATP + D-glycero-beta-D-manno-Heptose 7-phosphate <=> ADP + D-glycero-beta-D-manno-Heptose 1,7-bisphosphate (R05646, EC 2.7.1.167). Catalysed by D-beta-D-heptose 7-phosphate kinase / D-beta-D-heptose 1-phosphate adenosyltransferase: hldE (G5J76_00970).
3. D-glycero-beta-D-manno-Heptose 1,7-bisphosphate => D-glycero-beta-D-manno-Heptose 1-phosphate. D-glycero-beta-D-manno-Heptose 1,7-bisphosphate + H2O <=> D-glycero-beta-D-manno-Heptose 1-phosphate + Orthophosphate (R05647, EC 3.1.3.82). Catalysed by D-glycero-D-manno-heptose 1,7-bisphosphate phosphatase: gmhB (G5J76_03010).
4. D-glycero-beta-D-manno-Heptose 1-phosphate => ADP-D-glycero-beta-D-manno-heptose. ATP + D-glycero-beta-D-manno-Heptose 1-phosphate <=> Diphosphate + ADP-D-glycero-beta-D-manno-heptose (R05644, EC 2.7.7.70). Catalysed by D-beta-D-heptose 7-phosphate kinase / D-beta-D-heptose 1-phosphate adenosyltransferase: hldE.
5. ADP-D-glycero-beta-D-manno-heptose => ADP-L-glycero-beta-D-manno-heptose. Reaction R05176. No gene is listed for this step.

GDP-DDmanHep biosynthesis, sedoheptulose-7P => GDP-DDmanHep (module M01028, partly present)
1. Sedoheptulose 7-phosphate <=> D-glycero-alpha-D-manno-Heptose 7-phosphate (R09769, EC 5.3.1.28). Catalysed by D-sedoheptulose 7-phosphate isomerase: G5J76_06945.
2. D-glycero-alpha-D-manno-Heptose 7-phosphate => D-glycero-alpha-D-manno-Heptose 1,7-bisphosphate. Reaction R09770. No gene is listed for this step.
3. D-glycero-alpha-D-manno-Heptose 1,7-bisphosphate => D-glycero-alpha-D-manno-Heptose 1-phosphate. D-glycero-alpha-D-manno-Heptose 1,7-bisphosphate + H2O <=> D-glycero-alpha-D-manno-Heptose 1-phosphate + Orthophosphate (R09771, EC 3.1.3.83). Catalysed by D-glycero-D-manno-heptose 1,7-bisphosphate phosphatase: gmhB.
4. D-glycero-alpha-D-manno-Heptose 1-phosphate => GDP-D-glycero-alpha-D-manno-heptose. Reaction R09772. No gene is listed for this step.

Further reactions
* UDP-N-acetyl-alpha-D-glucosamine => UDP-2-acetamido-4-dehydro-2,6-dideoxyglucose. UDP-N-acetyl-alpha-D-glucosamine <=> UDP-2-acetamido-4-dehydro-2,6-dideoxyglucose + H2O (R10266, EC 4.2.1.135). Catalysed by UDP-N-acetylglucosamine 4,6-dehydratase: G5J76_11650.
* CDP-4-dehydro-6-deoxy-D-glucose => CDP-4-dehydro-3,6-dideoxy-D-glucose. CDP-4-dehydro-3,6-dideoxy-D-glucose + NAD+ + H2O <=> CDP-4-dehydro-6-deoxy-D-glucose + NADH + H+ (R03391, EC 1.17.1.1). Catalysed by CDP-4-dehydro-6-deoxyglucose reductase, E3: G5J76_02150.
* CDP-4-dehydro-6-deoxy-D-glucose => CDP-4-dehydro-3,6-dideoxy-D-glucose. CDP-4-dehydro-3,6-dideoxy-D-glucose + NADP+ + H2O <=> CDP-4-dehydro-6-deoxy-D-glucose + NADPH + H+ (R03392, EC 1.17.1.1). Catalysed by CDP-4-dehydro-6-deoxyglucose reductase, E3: G5J76_02150.
* dTDP-4-oxo-6-deoxy-D-glucose => dTDP-4-amino-4,6-dideoxy-D-galactose. dTDP-4-amino-4,6-dideoxy-D-galactose + 2-Oxoglutarate <=> dTDP-4-oxo-6-deoxy-D-glucose + L-Glutamate (R04438, EC 2.6.1.59). Catalysed by dTDP-4-amino-4,6-dideoxygalactose transaminase: rffA (G5J76_11600).
* dTDP-4-amino-4,6-dideoxy-D-glucose => dTDP-4-acetamido-4,6-dideoxy-D-glucose. Acetyl-CoA + dTDP-4-amino-4,6-dideoxy-D-glucose <=> CoA + dTDP-4-acetamido-4,6-dideoxy-D-glucose (R10174, EC 2.3.1.209). Catalysed by dTDP-4-amino-4,6-dideoxy-D-glucose acyltransferase: G5J76_11595.
* D-Mannose 1-phosphate <=> GDP-mannose. GTP + D-Mannose 1-phosphate <=> Diphosphate + GDP-mannose (R00885, EC 2.7.7.13). Catalysed by mannose-1-phosphate guanylyltransferase / mannose-6-phosphate isomerase: G5J76_10370.
* D-Glucose 1-phosphate <=> UDP-glucose. UTP + D-Glucose 1-phosphate <=> Diphosphate + UDP-glucose (R00289, EC 2.7.7.9). Catalysed by UTP--glucose-1-phosphate uridylyltransferase: galU (G5J76_15615).
* N-Acetyl-alpha-D-glucosamine 1-phosphate => UDP-N-acetyl-alpha-D-glucosamine. UTP + N-Acetyl-alpha-D-glucosamine 1-phosphate <=> Diphosphate + UDP-N-acetyl-alpha-D-glucosamine (R00416, EC 2.7.7.23). Catalysed by bifunctional UDP-N-acetylglucosamine pyrophosphorylase / glucosamine-1-phosphate N-acetyltransferase: glmU (G5J76_02870).

Modules complete in this genome
* CMP-KDO biosynthesis, ribulose-5P => CMP-KDO (M00063)
* dTDP-L-Rha biosynthesis, Glc-1P => dTDP-L-Rha (M00793)
* UDP-L-FucNAc biosynthesis, UDP-GlcNAc => UDP-L-FucNAc (M00923)
* UDP-ManNAcA biosynthesis, UDP-GlcNAc => UDP-ManNAcA (M01014)
